Organism: Neobacillus massiliamazoniensis. Proteins placed by automatic annotation (unreviewed entries).

Sub-pathway: menaquinol from 1,4-dihydroxy-2-naphthoate
Step 1 of 2: 1,4-dihydroxy-2-naphthoate polyprenyltransferase (EC 2.5.1.74). Genes: menA (BN000_04528, A0A0U1P2V3)
  an all-trans-polyprenyl diphosphate + 1,4-dihydroxy-2-naphthoate + H(+) = a 2-demethylmenaquinol + CO2 + diphosphate [RHEA:26478]
Step 2 of 2: demethylmenaquinone methyltransferase (EC 2.1.1.163). Genes: ubiE (BN000_03925, A0A0U1P0Z5)
  a 2-demethylmenaquinol + S-adenosyl-L-methionine = a menaquinol + S-adenosyl-L-homocysteine + H(+) [RHEA:42640]

Not placed at a step:
Member: o-succinylbenzoate synthase (EC 4.2.1.113). Genes: menC (BN000_04522, A0A0U1P2S9)
  (1R,6R)-6-hydroxy-2-succinyl-cyclohexa-2,4-diene-1-carboxylate = 2-succinylbenzoate + H2O [RHEA:10196]
Member: o-succinylbenzoate--CoA ligase (EC 6.2.1.26). Genes: menE (BN000_04523, A0A0U1P2Z7)
  2-succinylbenzoate + ATP + CoA = 2-succinylbenzoyl-CoA + AMP + diphosphate [RHEA:17009]
Member: 2-succinyl-5-enolpyruvyl-6-hydroxy-3-cyclohexene-1-carboxylic-acid synthase (EC 2.2.1.9). Genes: menD (BN000_04526, A0A0U1P2P9)
  isochorismate + 2-oxoglutarate + H(+) = 5-enolpyruvoyl-6-hydroxy-2-succinyl-cyclohex-3-ene-1-carboxylate + CO2 [RHEA:25593]
Member: 2-succinyl-6-hydroxy-2,4-cyclohexadiene-1-carboxylate synthase (EC 4.2.99.20). Genes: menH (BN000_04525, A0A0U1P2N1)
  5-enolpyruvoyl-6-hydroxy-2-succinyl-cyclohex-3-ene-1-carboxylate = (1R,6R)-6-hydroxy-2-succinyl-cyclohexa-2,4-diene-1-carboxylate + pyruvate [RHEA:25597]
Member: 1,4-dihydroxy-2-naphthoyl-CoA synthase (EC 4.1.3.36). Genes: menB (BN000_04524, A0A0U1P2J6)
  2-succinylbenzoyl-CoA + H(+) = 1,4-dihydroxy-2-naphthoyl-CoA + H2O [RHEA:26562]

Pathway: menaquinone biosynthesis (quinol/quinone metabolism) in Neobacillus massiliamazoniensis.
